A KEGG organism pathway
Organism: Coturnix japonica (Japanese quail) (Eukaryotes > Animals > Birds > Galliformes)
Derived from the reference map by orthology, which does not show that the pathway is active here.

## Reaction sequence 1
Step 1: Choline => Choline phosphate. ATP + Choline <=> ADP + Choline phosphate (R01021, EC 2.7.1.32). Catalysed by choline/ethanolamine kinase: CHKA (107314521).
Step 2: Choline phosphate => CDP-choline. CTP + Choline phosphate <=> Diphosphate + CDP-choline (R01890, EC 2.7.7.15). Catalysed by choline-phosphate cytidylyltransferase: PCYT1B (107325181), PCYT1A (107318216).
Step 3: CDP-choline => Phosphatidylcholine. CDP-choline + 1,2-Diacyl-sn-glycerol <=> CMP + Phosphatidylcholine (R01321, EC 2.7.8.2). Catalysed by diacylglycerol cholinephosphotransferase: CHPT1 (107316205); choline/ethanolamine phosphotransferase: CEPT1 (107324694).

## Reaction sequence 2
Step 1: Phosphatidylethanolamine => Phosphatidyl-N-methylethanolamine. S-Adenosyl-L-methionine + Phosphatidylethanolamine <=> S-Adenosyl-L-homocysteine + Phosphatidyl-N-methylethanolamine (R02056, EC 2.1.1.17). Catalysed by phosphatidylethanolamine/phosphatidyl-N-methylethanolamine N-methyltransferase: PEMT (107320620).
Step 2: Phosphatidyl-N-methylethanolamine => Phosphatidyl-N-dimethylethanolamine. S-Adenosyl-L-methionine + Phosphatidyl-N-methylethanolamine <=> S-Adenosyl-L-homocysteine + Phosphatidyl-N-dimethylethanolamine (R03424, EC 2.1.1.71). Catalysed by phosphatidylethanolamine/phosphatidyl-N-methylethanolamine N-methyltransferase: PEMT.
Step 3: Phosphatidyl-N-dimethylethanolamine => Phosphatidylcholine. S-Adenosyl-L-methionine + Phosphatidyl-N-dimethylethanolamine <=> S-Adenosyl-L-homocysteine + Phosphatidylcholine (R01320, EC 2.1.1.71). Catalysed by phosphatidylethanolamine/phosphatidyl-N-methylethanolamine N-methyltransferase: PEMT.

## Reaction sequence 3
Step 1: Ethanolamine => Ethanolamine phosphate. ATP + Ethanolamine <=> ADP + Ethanolamine phosphate (R01468, EC 2.7.1.82). Catalysed by ethanolamine kinase: ETNK1 (107317215), ETNK2 (107324674); choline/ethanolamine kinase: CHKA.
Step 2: Ethanolamine phosphate => CDP-ethanolamine. CTP + Ethanolamine phosphate <=> Diphosphate + CDP-ethanolamine (R02038, EC 2.7.7.14). Catalysed by ethanolamine-phosphate cytidylyltransferase: PCYT2 (107322165).
Step 3: CDP-ethanolamine => Phosphatidylethanolamine. CDP-ethanolamine + 1,2-Diacyl-sn-glycerol <=> CMP + Phosphatidylethanolamine (R02057, EC 2.7.8.1). Catalysed by ethanolaminephosphotransferase: 107310144, SELENOI (107312389); choline/ethanolamine phosphotransferase: CEPT1.

## Reaction sequence 4 (genes listed for only part of it)
Step 1: Phosphatidate => CDP-diacylglycerol. CTP + Phosphatidate <=> Diphosphate + CDP-diacylglycerol (R01799, EC 2.7.7.41). Catalysed by phosphatidate cytidylyltransferase: CDS1 (107313481), CDS2 (107323684).
Step 2: CDP-diacylglycerol => Phosphatidylserine. Reaction R01800. No gene is listed for this step.
Step 3: Phosphatidylserine => Phosphatidylethanolamine. Phosphatidylserine <=> Phosphatidylethanolamine + CO2 (R02055, EC 4.1.1.65). Catalysed by phosphatidylserine decarboxylase: PISD (107321221).

## Further reactions
  Choline => Acetylcholine. Acetyl-CoA + Choline <=> CoA + Acetylcholine (R01023, EC 2.3.1.6). Catalysed by choline O-acetyltransferase: CHAT (107315570).
  Acetylcholine => Choline. Acetylcholine + H2O <=> Choline + Acetate (R01026, EC 3.1.1.7). Catalysed by acetylcholinesterase: 107306985.
  Choline phosphate => Choline. Choline phosphate + H2O <=> Choline + Orthophosphate (R06871, EC 3.1.3.75). Catalysed by phosphoethanolamine/phosphocholine phosphatase: PHOSPHO1 (107325092).
  Phosphatidylcholine => Phosphatidate. Phosphatidylcholine + H2O <=> Phosphatidate + Choline (R01310, EC 3.1.4.4). Catalysed by phospholipase D1/2: PLD1 (107318313); phospholipase D3/4: 107307292, PLD4 (107315344).
  Phosphatidate => 1,2-Diacyl-sn-glycerol. Phosphatidate + H2O <=> 1,2-Diacyl-sn-glycerol + Orthophosphate (R02239, EC 3.1.3.4). Catalysed by phospholipid phosphatase: PLPP3 (107317705), PLPP2 (107325607), PLPP1 (107305985); phosphatidate phosphatase LPIN: LPIN1 (107312217); diacylglycerol diphosphate phosphatase / phosphatidate phosphatase: PLPP5 (107323738), PLPP4 (107316213).
  1,2-Diacyl-sn-glycerol => Phosphatidate. ATP + 1,2-Diacyl-sn-glycerol <=> ADP + Phosphatidate (R02240, EC 2.7.1.107). Catalysed by diacylglycerol kinase (ATP): DGKI (107315832), DGKB (107309115), DGKH (107308109), DGKD (107317874), DGKZ (107314820), DGKG (107317988), DGKK (107312629), DGKA (107325737), DGKE (107322066), DGKQ (107306666).
  Phosphatidylcholine => 1-Acyl-sn-glycero-3-phosphocholine. Phosphatidylcholine + H2O <=> 1-Acyl-sn-glycero-3-phosphocholine + Fatty acid (R01315, EC 3.1.1.4). Catalysed by secretory phospholipase A2: 107320189, PLA2G12A (107313599), PLA2G12B (107315702), PLA2G3 (107321110), PROCA1 (107322548), 107321417, 107321420, PLA2G10 (107320528), 107323343, 107323344, 107323345, PLA2G2E (107323346); phospholipase B1, membrane-associated: PLB1 (107311192); cytosolic phospholipase A2: 107314826, 107314842, 107314843, PLA2G4F (107314844), 107314845, 107314846, 107314852, 107314717, 107314722, PLA2G4A (107317317); calcium-independent phospholipase A2: PLA2G6 (107314075).
  1-Acyl-sn-glycero-3-phosphocholine => Phosphatidylcholine. Acyl-CoA + 1-Acyl-sn-glycero-3-phosphocholine <=> CoA + Phosphatidylcholine (R01318, EC 2.3.1.23). Catalysed by lysophosphatidylcholine acyltransferase / lyso-PAF acetyltransferase: LPCAT1 (107309445), LPCAT2 (107319184); lysophospholipid acyltransferase 5: LPCAT3 (107318603).
  Phosphatidylcholine => 1-Acyl-sn-glycero-3-phosphocholine. Phosphatidylcholine + Sterol <=> 1-Acyl-sn-glycero-3-phosphocholine + Steryl ester (R02114, EC 2.3.1.43). Catalysed by lecithin-cholesterol acyltransferase: LCAT (107319111).
  1-Acyl-sn-glycero-3-phosphocholine => sn-Glycero-3-phosphocholine. 1-Acyl-sn-glycero-3-phosphocholine + H2O <=> sn-Glycero-3-phosphocholine + Fatty acid (R02746, EC 3.1.1.5). Catalysed by lysophospholipase I: LYPLA1 (107310198); lysophospholipase III: PLA2G15 (107319046); phospholipase B1, membrane-associated: PLB1; lysophospholipid hydrolase: PNPLA6 (107307532), PNPLA7 (107321585).
  sn-Glycero-3-phosphocholine => sn-Glycerol 3-phosphate + Choline. sn-Glycero-3-phosphocholine + H2O <=> Choline + sn-Glycerol 3-phosphate (R01030, EC 3.1.4.2). Catalysed by glycerophosphocholine phosphodiesterase GPCPD1: GPCPD1 (107310902).
  sn-Glycerol 3-phosphate <=> Glycerone phosphate. sn-Glycerol 3-phosphate + NAD+ <=> Glycerone phosphate + NADH + H+ (R00842, EC 1.1.1.8). Catalysed by glycerol-3-phosphate dehydrogenase (NAD+): GPD1L (107309298), 107316808, GPD1 (107325705).
  Glycerone phosphate => Acylglycerone phosphate. Acyl-CoA + Glycerone phosphate <=> CoA + Acylglycerone phosphate (R01013, EC 2.3.1.42). Catalysed by glyceronephosphate O-acyltransferase: GNPAT (107311436).
  1-Acyl-sn-glycerol 3-phosphate => Phosphatidate. Phosphatidate + CoA <=> 1-Acyl-sn-glycerol 3-phosphate + Acyl-CoA (R02241, EC 2.3.1.51). Catalysed by lysophosphatidate acyltransferase: 107322622, AGPAT2 (107321891), 107325038; lysocardiolipin and lysophospholipid acyltransferase: LCLAT1 (107310884); lysophospholipid acyltransferase 1/2: MBOAT1 (107309718), MBOAT2 (107312206); lysophosphatidic acid acyltransferase / lysophosphatidylinositol acyltransferase: AGPAT3 (107324079), AGPAT4 (107311517); lysophosphatidiate acyltransferase: AGPAT5 (107312138).
  sn-Glycerol 3-phosphate <=> Glycerone phosphate. sn-Glycerol 3-phosphate + FAD <=> Glycerone phosphate + FADH2 (R00848, EC 1.1.5.3). Catalysed by glycerol-3-phosphate dehydrogenase: GPD2 (107316969).
  sn-Glycerol 3-phosphate => 1-Acyl-sn-glycerol 3-phosphate. sn-Glycerol 3-phosphate + Acyl-CoA <=> 1-Acyl-sn-glycerol 3-phosphate + CoA (R00851, EC 2.3.1.15). Catalysed by glycerol-3-phosphate O-acyltransferase 1/2: GPAM (107316148), GPAT2 (107323700); glycerol-3-phosphate O-acyltransferase 3/4: 107313488, 107313427, GPAT4 (107323753).
  CDP-glycerol => sn-Glycerol 3-phosphate. CDP-glycerol + H2O <=> CMP + sn-Glycerol 3-phosphate (R00855, EC 3.6.1.16). Catalysed by manganese-dependent ADP-ribose/CDP-alcohol diphosphatase: ADPRM (107321978).
  Phosphatidylcholine => Phosphatidylserine. Phosphatidylcholine + L-Serine <=> Phosphatidylserine + Choline (R07377). Catalysed by phosphatidylserine synthase 1: PTDSS1 (107310356).
  Phosphatidylserine => 2-Acyl-sn-glycero-3-phosphoserine. Phosphatidylserine + H2O <=> 2-Acyl-sn-glycero-3-phosphoserine + Fatty acid (R04034, EC 3.1.1.111). Catalysed by phosphatidylserine sn-1 acylhydrolase: PLA1A (107319756).
  2-Acyl-sn-glycero-3-phosphocholine => sn-Glycero-3-phosphocholine. 2-Acyl-sn-glycero-3-phosphocholine + H2O <=> sn-Glycero-3-phosphocholine + Fatty acid (R02747, EC 3.1.1.5). Catalysed by lysophospholipase II: LYPLA2 (107323886); phospholipase B1, membrane-associated: PLB1; lysophospholipid hydrolase: PNPLA6, PNPLA7.
  Phosphatidylethanolamine => Phosphatidate. Phosphatidylethanolamine + H2O <=> Ethanolamine + Phosphatidate (R02051, EC 3.1.4.4). Catalysed by phospholipase D1/2: PLD1; phospholipase D3/4: 107307292, PLD4.
  Ethanolamine phosphate => Acetaldehyde. Ethanolamine phosphate + H2O <=> Acetaldehyde + Ammonia + Orthophosphate (R00748, EC 4.2.3.2). Catalysed by ethanolamine-phosphate phospho-lyase: ETNPPL (107313266).
  Ethanolamine phosphate => Ethanolamine. Ethanolamine phosphate + H2O <=> Ethanolamine + Orthophosphate (R06870, EC 3.1.3.75). Catalysed by phosphoethanolamine/phosphocholine phosphatase: PHOSPHO1.
  Phosphatidylethanolamine => 1-Acyl-sn-glycero-3-phosphoethanolamine. Phosphatidylethanolamine + H2O <=> 1-Acyl-sn-glycero-3-phosphoethanolamine + Fatty acid (R02053, EC 3.1.1.4). Catalysed by secretory phospholipase A2: 107320189, PLA2G12A, PLA2G12B, PLA2G3, PROCA1, 107321417, 107321420, PLA2G10, 107323343, 107323344, 107323345, PLA2G2E; phospholipase B1, membrane-associated: PLB1; cytosolic phospholipase A2: 107314826, 107314842, 107314843, PLA2G4F, 107314845, 107314846, 107314852, 107314717, 107314722, PLA2G4A; calcium-independent phospholipase A2: PLA2G6.
  1-Acyl-sn-glycero-3-phosphoethanolamine => sn-Glycero-3-phosphoethanolamine. 1-Acyl-sn-glycero-3-phosphoethanolamine + H2O <=> Fatty acid + sn-Glycero-3-phosphoethanolamine (R03416, EC 3.1.1.5). Catalysed by lysophospholipase I: LYPLA1; phospholipase B1, membrane-associated: PLB1; lysophospholipid hydrolase: PNPLA6, PNPLA7.
  sn-Glycero-3-phosphoethanolamine => Ethanolamine + sn-Glycerol 3-phosphate. sn-Glycero-3-phosphoethanolamine + H2O <=> Ethanolamine + sn-Glycerol 3-phosphate (R01470, EC 3.1.4.2). Catalysed by glycerophosphocholine phosphodiesterase GPCPD1: GPCPD1.
  1-Acyl-sn-glycero-3-phosphoethanolamine => Phosphatidylethanolamine. Phosphatidylethanolamine + CoA <=> 1-Acyl-sn-glycero-3-phosphoethanolamine + Acyl-CoA (R04480, EC 2.3.1.23). Catalysed by lysophospholipid acyltransferase 5: LPCAT3; lysophospholipid acyltransferase 1/2: MBOAT1, MBOAT2.
  2-Acyl-sn-glycero-3-phosphoethanolamine => sn-Glycero-3-phosphoethanolamine. 2-Acyl-sn-glycero-3-phosphoethanolamine + H2O <=> Fatty acid + sn-Glycero-3-phosphoethanolamine (R03417, EC 3.1.1.5). Catalysed by lysophospholipase II: LYPLA2; phospholipase B1, membrane-associated: PLB1; lysophospholipid hydrolase: PNPLA6, PNPLA7.
  Phosphatidylethanolamine => Phosphatidylserine. Phosphatidylethanolamine + L-Serine <=> Phosphatidylserine + Ethanolamine (R07376, EC 2.7.8.29). Catalysed by phosphatidylserine synthase 2: PTDSS2 (107314266).
  CDP-diacylglycerol => Phosphatidylglycerophosphate. CDP-diacylglycerol + sn-Glycerol 3-phosphate <=> CMP + Phosphatidylglycerophosphate (R01801, EC 2.7.8.5). Catalysed by CDP-diacylglycerol---glycerol-3-phosphate 3-phosphatidyltransferase: PGS1 (107322170).
  CDP-diacylglycerol + Phosphatidylglycerol => Cardiolipin. Phosphatidylglycerol + CDP-diacylglycerol <=> Cardiolipin + CMP (R02030, EC 2.7.8.41). Catalysed by cardiolipin synthase (CMP-forming): CRLS1 (107310943).
  Monolysocardiolipin => Cardiolipin. Acyl-CoA + Monolysocardiolipin <=> CoA + Cardiolipin (R09037, EC 2.3.1.-). Catalysed by monolysocardiolipin acyltransferase: TAFAZZIN (107307200); lysocardiolipin and lysophospholipid acyltransferase: LCLAT1.
  1-Acylglycerophosphoinositol => 1-Phosphatidyl-D-myo-inositol. Acyl-CoA + 1-Acylglycerophosphoinositol <=> CoA + 1-Phosphatidyl-D-myo-inositol (R09034, EC 2.3.1.-). Catalysed by lysocardiolipin and lysophospholipid acyltransferase: LCLAT1; lysophosphatidic acid acyltransferase / lysophosphatidylinositol acyltransferase: AGPAT3, AGPAT4.
  1-Acyl-sn-glycero-3-phosphoserine => Phosphatidylserine. Acyl-CoA + 1-Acyl-sn-glycero-3-phosphoserine <=> CoA + Phosphatidylserine (R09035, EC 2.3.1.-). Catalysed by lysophospholipid acyltransferase 5: LPCAT3; lysophospholipid acyltransferase 1/2: MBOAT1, MBOAT2.
  1-Acyl-sn-glycero-3-phosphoglycerol => Phosphatidylglycerol. Acyl-CoA + 1-Acyl-sn-glycero-3-phosphoglycerol <=> CoA + Phosphatidylglycerol (R09036, EC 2.3.1.-). Catalysed by lysophosphatidylcholine acyltransferase / lyso-PAF acetyltransferase: LPCAT1, LPCAT2; lysocardiolipin and lysophospholipid acyltransferase: LCLAT1; lysophosphatidylglycerol acyltransferase 1: LPGAT1 (107311081).

Name of this pathway: Glycerophospholipid metabolism - Coturnix japonica (Japanese quail)
KEGG pathway cjo00564
Class: Metabolism > Lipid metabolism

## Modules complete in this genome
  Phosphatidylcholine (PC) biosynthesis, choline => PC (M00090)
  Phosphatidylcholine (PC) biosynthesis, PE => PC (M00091)
  Phosphatidylethanolamine (PE) biosynthesis, ethanolamine => PE (M00092)
